A KEGG organism pathway
Organism: Micromonospora endophytica (Prokaryotes > Bacteria > Actinomycetota > Micromonospora)
Genes are placed on KEGG's reference pathway by orthology. The organism may not use every step.
Only part of this genome's gene assignments is listed here.

## Reaction sequence 1
1) Phosphatidylethanolamine => Phosphatidyl-N-methylethanolamine. S-Adenosyl-L-methionine + Phosphatidylethanolamine <=> S-Adenosyl-L-homocysteine + Phosphatidyl-N-methylethanolamine (R02056, EC 2.1.1.17). Catalysed by phosphatidylethanolamine/phosphatidyl-N-methylethanolamine N-methyltransferase: Jiend_30180.
2) Phosphatidyl-N-methylethanolamine => Phosphatidyl-N-dimethylethanolamine. S-Adenosyl-L-methionine + Phosphatidyl-N-methylethanolamine <=> S-Adenosyl-L-homocysteine + Phosphatidyl-N-dimethylethanolamine (R03424, EC 2.1.1.71). Catalysed by phosphatidylethanolamine/phosphatidyl-N-methylethanolamine N-methyltransferase: Jiend_30180.
3) Phosphatidyl-N-dimethylethanolamine => Phosphatidylcholine. S-Adenosyl-L-methionine + Phosphatidyl-N-dimethylethanolamine <=> S-Adenosyl-L-homocysteine + Phosphatidylcholine (R01320, EC 2.1.1.71). Catalysed by phosphatidylethanolamine/phosphatidyl-N-methylethanolamine N-methyltransferase: Jiend_30180.

## Reaction sequence 2
1) Phosphatidate => CDP-diacylglycerol. CTP + Phosphatidate <=> Diphosphate + CDP-diacylglycerol (R01799, EC 2.7.7.41). Catalysed by phosphatidate cytidylyltransferase: cdsA (Jiend_13500).
2) CDP-diacylglycerol => Phosphatidylserine. CDP-diacylglycerol + L-Serine <=> CMP + Phosphatidylserine (R01800, EC 2.7.8.8). Catalysed by CDP-diacylglycerol---serine O-phosphatidyltransferase: Jiend_36910.
3) Phosphatidylserine => Phosphatidylethanolamine. Phosphatidylserine <=> Phosphatidylethanolamine + CO2 (R02055, EC 4.1.1.65). Catalysed by phosphatidylserine decarboxylase: Jiend_36920.

## Further reactions
- 1,2-Diacyl-sn-glycerol => Phosphatidate. ATP + 1,2-Diacyl-sn-glycerol <=> ADP + Phosphatidate (R02240, EC 2.7.1.107). Catalysed by diacylglycerol kinase (ATP): Jiend_62890.
- sn-Glycero-3-phosphocholine => sn-Glycerol 3-phosphate + Choline. sn-Glycero-3-phosphocholine + H2O <=> Choline + sn-Glycerol 3-phosphate (R01030, EC 3.1.4.46). Catalysed by glycerophosphoryl diester phosphodiesterase: Jiend_29370, Jiend_35020, Jiend_60380.
- sn-Glycerol 3-phosphate <=> Glycerone phosphate. sn-Glycerol 3-phosphate + NAD+ <=> Glycerone phosphate + NADH + H+ (R00842, EC 1.1.1.94). Catalysed by glycerol-3-phosphate dehydrogenase (NAD(P)+): gpsA (Jiend_14180).
- 1-Acyl-sn-glycerol 3-phosphate => Phosphatidate. Phosphatidate + CoA <=> 1-Acyl-sn-glycerol 3-phosphate + Acyl-CoA (R02241, EC 2.3.1.51). Catalysed by 1-acyl-sn-glycerol-3-phosphate acyltransferase: Jiend_14190, Jiend_41790, Jiend_60100.
- Glycerone phosphate => sn-Glycerol 1-phosphate. sn-Glycerol 1-phosphate + NAD+ <=> Glycerone phosphate + NADH + H+ (R05679, EC 1.1.1.261). Catalysed by glycerol-1-phosphate dehydrogenase [NAD(P)+]: Jiend_29650.
- Glycerone phosphate => sn-Glycerol 1-phosphate. sn-Glycerol 1-phosphate + NADP+ <=> Glycerone phosphate + NADPH + H+ (R05680, EC 1.1.1.261). Catalysed by glycerol-1-phosphate dehydrogenase [NAD(P)+]: Jiend_29650.
- sn-Glycerol 3-phosphate <=> Glycerone phosphate. sn-Glycerol 3-phosphate + NADP+ <=> Glycerone phosphate + NADPH + H+ (R00844, EC 1.1.1.94). Catalysed by glycerol-3-phosphate dehydrogenase (NAD(P)+): gpsA.
- sn-Glycerol 3-phosphate <=> Glycerone phosphate. sn-Glycerol 3-phosphate + FAD <=> Glycerone phosphate + FADH2 (R00848, EC 1.1.5.3). Catalysed by glycerol-3-phosphate dehydrogenase: Jiend_33830.
- sn-Glycero-3-phosphoethanolamine => Ethanolamine + sn-Glycerol 3-phosphate. sn-Glycero-3-phosphoethanolamine + H2O <=> Ethanolamine + sn-Glycerol 3-phosphate (R01470, EC 3.1.4.46). Catalysed by glycerophosphoryl diester phosphodiesterase: Jiend_29370, Jiend_35020, Jiend_60380.
- CDP-diacylglycerol => Phosphatidylglycerophosphate. CDP-diacylglycerol + sn-Glycerol 3-phosphate <=> CMP + Phosphatidylglycerophosphate (R01801, EC 2.7.8.5). Catalysed by CDP-diacylglycerol---glycerol-3-phosphate 3-phosphatidyltransferase: pgsA_1 (Jiend_12590).
- CDP-diacylglycerol + Phosphatidylglycerol => Cardiolipin. Phosphatidylglycerol + CDP-diacylglycerol <=> Cardiolipin + CMP (R02030, EC 2.7.8.41). Catalysed by cardiolipin synthase (CMP-forming): Jiend_60760.

This pathway is Glycerophospholipid metabolism - Micromonospora endophytica.
KEGG pathway meno00564
Class: Metabolism > Lipid metabolism

## Modules complete in this genome
- Phosphatidylcholine (PC) biosynthesis, PE => PC (M00091)
- Phosphatidylethanolamine (PE) biosynthesis, PA => PS => PE (M00093)
